Organism: Maribacter vaceletii. Proteins placed by automatic annotation (unreviewed entries).

Sub-pathway: lipid IV(A) from (3R)-3-hydroxytetradecanoyl-[acyl-carrier-protein] and UDP-N-acetyl-alpha-D-glucosamine
Step 2 of 6: UDP-3-O-acyl-N-acetylglucosamine deacetylase (EC 3.5.1.108); 3-hydroxyacyl-[acyl-carrier-protein] dehydratase (EC 4.2.1.59). Genes: lpxC (CLV91_1657, A0A495E7M6)
  a UDP-3-O-[(3R)-3-hydroxyacyl]-N-acetyl-alpha-D-glucosamine + H2O = a UDP-3-O-[(3R)-3-hydroxyacyl]-alpha-D-glucosamine + acetate [RHEA:67816]
  a (3R)-hydroxyacyl-[ACP] = a (2E)-enoyl-[ACP] + H2O [RHEA:13097]
Step 6 of 6: tetraacyldisaccharide 4'-kinase (EC 2.7.1.130). Genes: lpxK (CLV91_3204, A0A495DSF9)
  a lipid A disaccharide + ATP = a lipid IVA + ADP + H(+) [RHEA:67840]

Pathway: lipid IV(A) biosynthesis (glycolipid biosynthesis) in Maribacter vaceletii.
